Galactose metabolism in Methylorubrum rhodinum

Class: Carbohydrate metabolism. Proteins placed by automatic annotation (unreviewed entries).

Member: UDP-glucose 4-epimerase (EC 5.1.3.2). Genes: HNR00_000058 (A0A840ZCP6)
  UDP-alpha-D-glucose = UDP-alpha-D-galactose [RHEA:22168]
